# Valine, leucine and isoleucine biosynthesis - Leptotrichia alba
KEGG pathway lala00290
Organism: Leptotrichia alba (Prokaryotes > Bacteria > Fusobacteriota > Leptotrichia)
Derived from the reference map by orthology, which does not show that the pathway is active here.
Only part of this genome's gene assignments is listed here.
Class: Metabolism > Amino acid metabolism

## Valine/isoleucine biosynthesis, pyruvate => valine / 2-oxobutanoate => isoleucine (module M00019, complete in this genome)
(1) Pyruvate => (S)-2-Acetolactate. (S)-2-Acetolactate + CO2 <=> 2 Pyruvate (R00226, EC 2.2.1.6). Catalysed by acetolactate synthase I/II/III large subunit: ilvB (AB8B28_03145); acetolactate synthase I/III small subunit: ilvN (AB8B28_03150).
(2) (S)-2-Acetolactate <=> 3-Hydroxy-3-methyl-2-oxobutanoic acid (R05071, EC 1.1.1.86). Catalysed by ketol-acid reductoisomerase: ilvC (AB8B28_02890).
(3) 3-Hydroxy-3-methyl-2-oxobutanoic acid <=> (R)-2,3-Dihydroxy-3-methylbutanoate. (R)-2,3-Dihydroxy-3-methylbutanoate + NADP+ <=> 3-Hydroxy-3-methyl-2-oxobutanoic acid + NADPH + H+ (R04440, EC 1.1.1.86). Catalysed by ketol-acid reductoisomerase: ilvC.
* Alternative to steps 2-3: (S)-2-Acetolactate => (R)-2,3-Dihydroxy-3-methylbutanoate. (R)-2,3-Dihydroxy-3-methylbutanoate + NADP+ <=> (S)-2-Acetolactate + NADPH + H+ (R04439, EC 1.1.1.86). Catalysed by ketol-acid reductoisomerase: ilvC.
(4) (R)-2,3-Dihydroxy-3-methylbutanoate => 3-Methyl-2-oxobutanoic acid. (R)-2,3-Dihydroxy-3-methylbutanoate <=> 3-Methyl-2-oxobutanoic acid + H2O (R04441, EC 4.2.1.9). Catalysed by dihydroxy-acid dehydratase: ilvD (AB8B28_03125).
(5) 3-Methyl-2-oxobutanoic acid => L-Valine. Reaction R01214.
(6) New starting compound: 2-Oxobutanoate => (S)-2-Aceto-2-hydroxybutanoate. Pyruvate + 2-Oxobutanoate <=> (S)-2-Aceto-2-hydroxybutanoate + CO2 (R08648, EC 2.2.1.6). Catalysed by acetolactate synthase I/II/III large subunit: ilvB; acetolactate synthase I/III small subunit: ilvN.
(7) (S)-2-Aceto-2-hydroxybutanoate <=> (R)-3-Hydroxy-3-methyl-2-oxopentanoate (R05069, EC 1.1.1.86). Catalysed by ketol-acid reductoisomerase: ilvC.
(8) (R)-3-Hydroxy-3-methyl-2-oxopentanoate <=> (R)-2,3-Dihydroxy-3-methylpentanoate. (R)-2,3-Dihydroxy-3-methylpentanoate + NADP+ <=> (R)-3-Hydroxy-3-methyl-2-oxopentanoate + NADPH + H+ (R05068, EC 1.1.1.86). Catalysed by ketol-acid reductoisomerase: ilvC.
(9) (R)-2,3-Dihydroxy-3-methylpentanoate => (S)-3-Methyl-2-oxopentanoic acid. (R)-2,3-Dihydroxy-3-methylpentanoate <=> (S)-3-Methyl-2-oxopentanoic acid + H2O (R05070, EC 4.2.1.9). Catalysed by dihydroxy-acid dehydratase: ilvD.
(10) (S)-3-Methyl-2-oxopentanoic acid => L-Isoleucine. Reaction R02199.

## Leucine biosynthesis, 2-oxoisovalerate => 2-oxoisocaproate (module M00432, complete in this genome)
(1) 3-Methyl-2-oxobutanoic acid + Acetyl-CoA => alpha-Isopropylmalate. Reaction R01213.
(2) alpha-Isopropylmalate <=> (2R,3S)-3-Isopropylmalate. alpha-Isopropylmalate <=> 2-Isopropylmaleate + H2O (R03968, EC 4.2.1.33). Catalysed by 3-isopropylmalate/(R)-2-methylmalate dehydratase large subunit: leuC (AB8B28_09390); 3-isopropylmalate/(R)-2-methylmalate dehydratase small subunit: leuD (AB8B28_09385). Then: (2R,3S)-3-Isopropylmalate <=> 2-Isopropylmaleate + H2O (R04001, EC 4.2.1.33). Catalysed by 3-isopropylmalate/(R)-2-methylmalate dehydratase large subunit: leuC; 3-isopropylmalate/(R)-2-methylmalate dehydratase small subunit: leuD.
(3) (2R,3S)-3-Isopropylmalate => 4-Methyl-2-oxopentanoate. (2R,3S)-3-Isopropylmalate + NAD+ <=> (2S)-2-Isopropyl-3-oxosuccinate + NADH + H+ (R04426, EC 1.1.1.85). Catalysed by 3-isopropylmalate dehydrogenase: leuB (AB8B28_02850). Then: 4-Methyl-2-oxopentanoate + CO2 <=> (2S)-2-Isopropyl-3-oxosuccinate (R01652). Non-enzymatic.

## Isoleucine biosynthesis, pyruvate => 2-oxobutanoate (module M00535, partly present)
(1) Pyruvate => (R)-2-Methylmalate. Reaction R07399.
(2) (R)-2-Methylmalate => 2-Methylmaleate. (R)-2-Methylmalate <=> 2-Methylmaleate + H2O (R03896, EC 4.2.1.35). Catalysed by 3-isopropylmalate/(R)-2-methylmalate dehydratase large subunit: leuC; 3-isopropylmalate/(R)-2-methylmalate dehydratase small subunit: leuD.
(3) 2-Methylmaleate => D-erythro-3-Methylmalate. 2-Methylmaleate + H2O <=> D-erythro-3-Methylmalate (R03898, EC 4.2.1.35). Catalysed by 3-isopropylmalate/(R)-2-methylmalate dehydratase large subunit: leuC; 3-isopropylmalate/(R)-2-methylmalate dehydratase small subunit: leuD.
(4) D-erythro-3-Methylmalate => 2-Oxobutanoate. 2-Oxobutanoate + CO2 + NADH + H+ <=> D-erythro-3-Methylmalate + NAD+ (R00994, EC 1.1.1.85). Catalysed by 3-isopropylmalate dehydrogenase: leuB.

## Further reactions
* L-Threonine => 2-Oxobutanoate. L-Threonine <=> 2-Oxobutanoate + Ammonia (R00996, EC 4.3.1.19). Catalysed by threonine dehydratase: ilvA (AB8B28_03140).

## Modules complete in this genome
* Valine/isoleucine biosynthesis, pyruvate => valine / 2-oxobutanoate => isoleucine (M00019)
* Isoleucine biosynthesis, threonine => 2-oxobutanoate => isoleucine (M00570)
* Leucine biosynthesis, 2-oxoisovalerate => 2-oxoisocaproate (M00432)
